One subsystem of ecModel_batch_improved (Yeast-Species-GEMs, ec_Dekkera_bruxellensis_GEM), a genome-scale metabolic model of Brettanomyces bruxellensis: 78 reactions and 10 genes.

1. IPS phospholipase C, EC 3.1.4.-
   H2O + mannosylinositol phosphorylceramide A (C24) -> ceramide-1 (C24) + mannose-1D-myo-inositol 1-phosphate  (endoplasmic reticulum)
   Genes: A0A3F2Y4E3_DEKBR

2. ceramide-1 hydroxylase (24C), EC 1.-.-.-
   ceramide-1 (C24) + H+ + NADPH + oxygen -> ceramide-2 (C24) + H2O + NADP(+)  (endoplasmic reticulum)
   Genes: A0A3F2Y8I6_DEKBR

3. dihydroceramidase, EC 3.5.1.-
   ceramide-2 (C24) -> lignoceric acid + phytosphingosine  (endoplasmic reticulum)
   Genes: A0A3F2Y546_DEKBR or A0A3F2Y9P6_DEKBR

4. dihydroceramidase, EC 3.5.1.-
   lignoceric acid + sphinganine -> ceramide-1 (C24)  (endoplasmic reticulum)
   Genes: A0A3F2Y546_DEKBR or A0A3F2Y9P6_DEKBR

5. dihydroceramidase (reversible), EC 3.5.1.-
   ceramide-1 (C24) -> lignoceric acid + sphinganine  (endoplasmic reticulum)
   Genes: A0A3F2Y546_DEKBR or A0A3F2Y9P6_DEKBR

6. phytoceramidase, EC 3.5.1.-
   lignoceric acid + phytosphingosine -> ceramide-2 (C24)  (endoplasmic reticulum)
   Genes: A0A3F2Y546_DEKBR or A0A3F2Y9P6_DEKBR

7. dihydroceramidase, EC 3.5.1.-
   cerotic acid + sphinganine -> ceramide-1 (C26)  (endoplasmic reticulum)
   Genes: A0A3F2Y546_DEKBR or A0A3F2Y9P6_DEKBR

8. ceramide-1 hydroxylase (26C), EC 1.-.-.-
   ceramide-1 (C26) + H+ + NADPH + oxygen -> ceramide-2 (C26) + H2O + NADP(+)  (endoplasmic reticulum)
   Genes: A0A3F2Y8I6_DEKBR

9. dihydroceramidase, EC 3.5.1.-
   ceramide-2 (C26) -> cerotic acid + phytosphingosine  (endoplasmic reticulum)
   Genes: A0A3F2Y546_DEKBR or A0A3F2Y9P6_DEKBR

10. sphingolipid long chain base kinase (phytosphingosine), EC 2.7.1.91
   ATP + phytosphingosine -> ADP + H+ + phytosphingosine 1-phosphate  (endoplasmic reticulum)
   Genes: A0A3F2Y2Q7_DEKBR

11. Phytosphingosine phosphate lyase, EC 4.1.2.27
   phytosphingosine 1-phosphate -> 2-hydroxyhexadecanal + O-phosphoethanolamine  (endoplasmic reticulum)
   Genes: A0A3F2Y784_DEKBR

12. sphingoid base-phosphate phosphatase (phytosphingosine 1-phosphate), EC 3.1.3.-
   H2O + phytosphingosine 1-phosphate -> phosphate + phytosphingosine  (endoplasmic reticulum)
   Genes: A0A3F2Y9N9_DEKBR

13. dihydroceramidase (reversible), EC 3.5.1.-
   ceramide-1 (C26) -> cerotic acid + sphinganine  (endoplasmic reticulum)
   Genes: A0A3F2Y546_DEKBR or A0A3F2Y9P6_DEKBR

14. phytosphingosine synthesis, EC 1.-.-.-
   H+ + NADPH + oxygen + sphinganine -> H2O + NADP(+) + phytosphingosine  (endoplasmic reticulum)
   Genes: A0A3F2Y8I6_DEKBR

15. sphingolipid long chain base kinase (sphinganine), EC 2.7.1.91
   ATP + sphinganine -> ADP + H+ + sphinganine 1-phosphate  (endoplasmic reticulum)
   Genes: A0A3F2Y2Q7_DEKBR

16. sphinganine phosphate lyase, EC 4.1.2.27
   sphinganine 1-phosphate -> hexadecanal + O-phosphoethanolamine  (endoplasmic reticulum)
   Genes: A0A3F2Y784_DEKBR

17. sphingoid base-phosphate phosphatase (sphinganine 1-phosphatase), EC 3.1.3.-
   H2O + sphinganine 1-phosphate -> phosphate + sphinganine  (endoplasmic reticulum)
   Genes: A0A3F2Y9N9_DEKBR

18. IPS phospholipase C, EC 3.1.4.-
   H2O + mannosylinositol phosphorylceramide A (C26) -> ceramide-1 (C26) + mannose-1D-myo-inositol 1-phosphate  (endoplasmic reticulum)
   Genes: A0A3F2Y4E3_DEKBR

19. IPS phospholipase C, EC 3.1.4.-
   H2O + mannosylinositol phosphorylceramide B' (C24) -> ceramide-2' (C24) + mannose-1D-myo-inositol 1-phosphate  (endoplasmic reticulum)
   Genes: A0A3F2Y4E3_DEKBR

20. IPS phospholipase C, EC 3.1.4.-
   H2O + mannosylinositol phosphorylceramide B' (C26) -> ceramide-2' (C26) + mannose-1D-myo-inositol 1-phosphate  (endoplasmic reticulum)
   Genes: A0A3F2Y4E3_DEKBR

21. IPS phospholipase C, EC 3.1.4.-
   H2O + mannosylinositol phosphorylceramide B (C24) -> ceramide-2 (C24) + mannose-1D-myo-inositol 1-phosphate  (endoplasmic reticulum)
   Genes: A0A3F2Y4E3_DEKBR

22. IPS phospholipase C, EC 3.1.4.-
   H2O + mannosylinositol phosphorylceramide B (C26) -> ceramide-2 (C26) + mannose-1D-myo-inositol 1-phosphate  (endoplasmic reticulum)
   Genes: A0A3F2Y4E3_DEKBR

23. IPS phospholipase C, EC 3.1.4.-
   H2O + mannosylinositol phosphorylceramide C (C24) -> ceramide-3 (C24) + mannose-1D-myo-inositol 1-phosphate  (endoplasmic reticulum)
   Genes: A0A3F2Y4E3_DEKBR

24. IPS phospholipase C, EC 3.1.4.-
   H2O + mannosylinositol phosphorylceramide C (C26) -> ceramide-3 (C26) + mannose-1D-myo-inositol 1-phosphate  (endoplasmic reticulum)
   Genes: A0A3F2Y4E3_DEKBR

25. IPS phospholipase C, EC 3.1.4.-
   H2O + mannosylinositol phosphorylceramide D (C24) -> ceramide-4 (C24) + mannose-1D-myo-inositol 1-phosphate  (endoplasmic reticulum)
   Genes: A0A3F2Y4E3_DEKBR

26. IPS phospholipase C, EC 3.1.4.-
   H2O + mannosylinositol phosphorylceramide D (C26) -> ceramide-4 (C26) + mannose-1D-myo-inositol 1-phosphate  (endoplasmic reticulum)
   Genes: A0A3F2Y4E3_DEKBR

27. IPS phospholipase C, EC 3.1.4.-
   H2O + inositol phosphomannosylinositol phosphoceramide A (C24) -> ceramide-1 (C24) + mannose-(1D-myo-inositol 1-phosphate)2  (endoplasmic reticulum)
   Genes: A0A3F2Y4E3_DEKBR

28. IPS phospholipase C, EC 3.1.4.-
   H2O + inositol phosphomannosylinositol phosphoceramide A (C26) -> ceramide-1 (C26) + mannose-(1D-myo-inositol 1-phosphate)2  (endoplasmic reticulum)
   Genes: A0A3F2Y4E3_DEKBR

29. IPS phospholipase C, EC 3.1.4.-
   H2O + inositol phosphomannosylinositol phosphoceramide B' (C24) -> ceramide-2' (C24) + mannose-(1D-myo-inositol 1-phosphate)2  (endoplasmic reticulum)
   Genes: A0A3F2Y4E3_DEKBR

30. IPS phospholipase C, EC 3.1.4.-
   H2O + inositol phosphomannosylinositol phosphoceramide B' (C26) -> ceramide-2' (C26) + mannose-(1D-myo-inositol 1-phosphate)2  (endoplasmic reticulum)
   Genes: A0A3F2Y4E3_DEKBR

31. IPS phospholipase C, EC 3.1.4.-
   H2O + inositol phosphomannosylinositol phosphoceramide B (C24) -> ceramide-2 (C24) + mannose-(1D-myo-inositol 1-phosphate)2  (endoplasmic reticulum)
   Genes: A0A3F2Y4E3_DEKBR

32. IPS phospholipase C, EC 3.1.4.-
   H2O + inositol phosphomannosylinositol phosphoceramide B (C26) -> ceramide-2 (C26) + mannose-(1D-myo-inositol 1-phosphate)2  (endoplasmic reticulum)
   Genes: A0A3F2Y4E3_DEKBR

33. IPS phospholipase C, EC 3.1.4.-
   H2O + inositol phosphomannosylinositol phosphoceramide C (C24) -> ceramide-3 (C24) + mannose-(1D-myo-inositol 1-phosphate)2  (endoplasmic reticulum)
   Genes: A0A3F2Y4E3_DEKBR

34. IPS phospholipase C, EC 3.1.4.-
   H2O + inositol phosphomannosylinositol phosphoceramide C (C26) -> ceramide-3 (C26) + mannose-(1D-myo-inositol 1-phosphate)2  (endoplasmic reticulum)
   Genes: A0A3F2Y4E3_DEKBR

35. IPS phospholipase C, EC 3.1.4.-
   H2O + inositol phosphomannosylinositol phosphoceramide D (C24) -> ceramide-4 (C24) + mannose-(1D-myo-inositol 1-phosphate)2  (endoplasmic reticulum)
   Genes: A0A3F2Y4E3_DEKBR

36. IPS phospholipase C, EC 3.1.4.-
   H2O + inositol phosphomannosylinositol phosphoceramide D (C26) -> ceramide-4 (C26) + mannose-(1D-myo-inositol 1-phosphate)2  (endoplasmic reticulum)
   Genes: A0A3F2Y4E3_DEKBR

37. IPS phospholipase C, EC 3.1.4.-
   H2O + inositol-P-ceramide A (C24) -> 1D-myo-inositol 3-phosphate + ceramide-1 (C24)  (mitochondrion)
   Genes: A0A3F2Y4E3_DEKBR

38. IPS phospholipase C, EC 3.1.4.-
   H2O + inositol-P-ceramide A (C26) -> 1D-myo-inositol 3-phosphate + ceramide-1 (C26)  (mitochondrion)
   Genes: A0A3F2Y4E3_DEKBR

39. IPS phospholipase C, EC 3.1.4.-
   H2O + inositol-P-ceramide B' (C24) -> 1D-myo-inositol 3-phosphate + ceramide-2' (C24)  (mitochondrion)
   Genes: A0A3F2Y4E3_DEKBR

40. IPS phospholipase C, EC 3.1.4.-
   H2O + inositol-P-ceramide B' (C26) -> 1D-myo-inositol 3-phosphate + ceramide-2' (C26)  (mitochondrion)
   Genes: A0A3F2Y4E3_DEKBR

41. IPS phospholipase C, EC 3.1.4.-
   H2O + inositol-P-ceramide B (C24) -> 1D-myo-inositol 3-phosphate + ceramide-2 (C24)  (mitochondrion)
   Genes: A0A3F2Y4E3_DEKBR

42. IPS phospholipase C, EC 3.1.4.-
   H2O + inositol-P-ceramide B (C26) -> 1D-myo-inositol 3-phosphate + ceramide-2 (C26)  (mitochondrion)
   Genes: A0A3F2Y4E3_DEKBR

43. IPS phospholipase C, EC 3.1.4.-
   H2O + inositol-P-ceramide C (C24) -> 1D-myo-inositol 3-phosphate + ceramide-3 (C24)  (mitochondrion)
   Genes: A0A3F2Y4E3_DEKBR

44. IPS phospholipase C, EC 3.1.4.-
   H2O + inositol-P-ceramide C (C26) -> 1D-myo-inositol 3-phosphate + ceramide-3 (C26)  (mitochondrion)
   Genes: A0A3F2Y4E3_DEKBR

45. IPS phospholipase C, EC 3.1.4.-
   H2O + inositol-P-ceramide D (C24) -> 1D-myo-inositol 3-phosphate + ceramide-4 (C24)  (mitochondrion)
   Genes: A0A3F2Y4E3_DEKBR

46. IPS phospholipase C, EC 3.1.4.-
   H2O + inositol-P-ceramide D (C26) -> 1D-myo-inositol 3-phosphate + ceramide-4 (C26)  (mitochondrion)
   Genes: A0A3F2Y4E3_DEKBR

47. IPS phospholipase C, EC 3.1.4.-
   H2O + mannosylinositol phosphorylceramide A (C24) -> ceramide-1 (C24) + mannose-1D-myo-inositol 1-phosphate  (mitochondrion)
   Genes: A0A3F2Y4E3_DEKBR

48. IPS phospholipase C, EC 3.1.4.-
   H2O + mannosylinositol phosphorylceramide A (C26) -> ceramide-1 (C26) + mannose-1D-myo-inositol 1-phosphate  (mitochondrion)
   Genes: A0A3F2Y4E3_DEKBR

49. IPS phospholipase C, EC 3.1.4.-
   H2O + mannosylinositol phosphorylceramide B' (C24) -> ceramide-2' (C24) + mannose-1D-myo-inositol 1-phosphate  (mitochondrion)
   Genes: A0A3F2Y4E3_DEKBR

50. IPS phospholipase C, EC 3.1.4.-
   H2O + mannosylinositol phosphorylceramide B' (C26) -> ceramide-2' (C26) + mannose-1D-myo-inositol 1-phosphate  (mitochondrion)
   Genes: A0A3F2Y4E3_DEKBR

51. IPS phospholipase C, EC 3.1.4.-
   H2O + mannosylinositol phosphorylceramide B (C24) -> ceramide-2 (C24) + mannose-1D-myo-inositol 1-phosphate  (mitochondrion)
   Genes: A0A3F2Y4E3_DEKBR

52. IPS phospholipase C, EC 3.1.4.-
   H2O + mannosylinositol phosphorylceramide B (C26) -> ceramide-2 (C26) + mannose-1D-myo-inositol 1-phosphate  (mitochondrion)
   Genes: A0A3F2Y4E3_DEKBR

53. IPS phospholipase C, EC 3.1.4.-
   H2O + mannosylinositol phosphorylceramide C (C24) -> ceramide-3 (C24) + mannose-1D-myo-inositol 1-phosphate  (mitochondrion)
   Genes: A0A3F2Y4E3_DEKBR

54. IPS phospholipase C, EC 3.1.4.-
   H2O + mannosylinositol phosphorylceramide C (C26) -> ceramide-3 (C26) + mannose-1D-myo-inositol 1-phosphate  (mitochondrion)
   Genes: A0A3F2Y4E3_DEKBR

55. IPS phospholipase C, EC 3.1.4.-
   H2O + mannosylinositol phosphorylceramide D (C24) -> ceramide-4 (C24) + mannose-1D-myo-inositol 1-phosphate  (mitochondrion)
   Genes: A0A3F2Y4E3_DEKBR

56. IPS phospholipase C, EC 3.1.4.-
   H2O + mannosylinositol phosphorylceramide D (C26) -> ceramide-4 (C26) + mannose-1D-myo-inositol 1-phosphate  (mitochondrion)
   Genes: A0A3F2Y4E3_DEKBR

57. IPS phospholipase C, EC 3.1.4.-
   H2O + inositol phosphomannosylinositol phosphoceramide A (C24) -> ceramide-1 (C24) + mannose-(1D-myo-inositol 1-phosphate)2  (mitochondrion)
   Genes: A0A3F2Y4E3_DEKBR

58. IPS phospholipase C, EC 3.1.4.-
   H2O + inositol phosphomannosylinositol phosphoceramide A (C26) -> ceramide-1 (C26) + mannose-(1D-myo-inositol 1-phosphate)2  (mitochondrion)
   Genes: A0A3F2Y4E3_DEKBR

59. IPS phospholipase C, EC 3.1.4.-
   H2O + inositol phosphomannosylinositol phosphoceramide B' (C24) -> ceramide-2' (C24) + mannose-(1D-myo-inositol 1-phosphate)2  (mitochondrion)
   Genes: A0A3F2Y4E3_DEKBR

60. IPS phospholipase C, EC 3.1.4.-
   H2O + inositol phosphomannosylinositol phosphoceramide B' (C26) -> ceramide-2' (C26) + mannose-(1D-myo-inositol 1-phosphate)2  (mitochondrion)
   Genes: A0A3F2Y4E3_DEKBR

61. IPS phospholipase C, EC 3.1.4.-
   H2O + inositol phosphomannosylinositol phosphoceramide B (C24) -> ceramide-2 (C24) + mannose-(1D-myo-inositol 1-phosphate)2  (mitochondrion)
   Genes: A0A3F2Y4E3_DEKBR

62. IPS phospholipase C, EC 3.1.4.-
   H2O + inositol phosphomannosylinositol phosphoceramide B (C26) -> ceramide-2 (C26) + mannose-(1D-myo-inositol 1-phosphate)2  (mitochondrion)
   Genes: A0A3F2Y4E3_DEKBR

63. IPS phospholipase C, EC 3.1.4.-
   H2O + inositol phosphomannosylinositol phosphoceramide C (C24) -> ceramide-3 (C24) + mannose-(1D-myo-inositol 1-phosphate)2  (mitochondrion)
   Genes: A0A3F2Y4E3_DEKBR

64. IPS phospholipase C, EC 3.1.4.-
   H2O + inositol phosphomannosylinositol phosphoceramide C (C26) -> ceramide-3 (C26) + mannose-(1D-myo-inositol 1-phosphate)2  (mitochondrion)
   Genes: A0A3F2Y4E3_DEKBR

65. IPS phospholipase C, EC 3.1.4.-
   H2O + inositol phosphomannosylinositol phosphoceramide D (C24) -> ceramide-4 (C24) + mannose-(1D-myo-inositol 1-phosphate)2  (mitochondrion)
   Genes: A0A3F2Y4E3_DEKBR

66. IPS phospholipase C, EC 3.1.4.-
   H2O + inositol phosphomannosylinositol phosphoceramide D (C26) -> ceramide-4 (C26) + mannose-(1D-myo-inositol 1-phosphate)2  (mitochondrion)
   Genes: A0A3F2Y4E3_DEKBR

67. IPS phospholipase C, EC 3.1.4.-
   H2O + inositol-P-ceramide A (C24) -> 1D-myo-inositol 1-phosphate + ceramide-1 (C24)  (endoplasmic reticulum)
   Genes: A0A3F2Y4E3_DEKBR

68. IPS phospholipase C, EC 3.1.4.-
   H2O + inositol-P-ceramide A (C26) -> 1D-myo-inositol 1-phosphate + ceramide-1 (C26)  (endoplasmic reticulum)
   Genes: A0A3F2Y4E3_DEKBR

69. IPS phospholipase C, EC 3.1.4.-
   H2O + inositol-P-ceramide B' (C24) -> 1D-myo-inositol 1-phosphate + ceramide-2' (C24)  (endoplasmic reticulum)
   Genes: A0A3F2Y4E3_DEKBR

70. IPS phospholipase C, EC 3.1.4.-
   H2O + inositol-P-ceramide B' (C26) -> 1D-myo-inositol 1-phosphate + ceramide-2' (C26)  (endoplasmic reticulum)
   Genes: A0A3F2Y4E3_DEKBR

71. IPS phospholipase C, EC 3.1.4.-
   H2O + inositol-P-ceramide B (C24) -> 1D-myo-inositol 1-phosphate + ceramide-2 (C24)  (endoplasmic reticulum)
   Genes: A0A3F2Y4E3_DEKBR

72. IPS phospholipase C, EC 3.1.4.-
   H2O + inositol-P-ceramide B (C26) -> 1D-myo-inositol 1-phosphate + ceramide-2 (C26)  (endoplasmic reticulum)
   Genes: A0A3F2Y4E3_DEKBR

73. IPS phospholipase C, EC 3.1.4.-
   H2O + inositol-P-ceramide C (C24) -> 1D-myo-inositol 1-phosphate + ceramide-3 (C24)  (endoplasmic reticulum)
   Genes: A0A3F2Y4E3_DEKBR

74. IPS phospholipase C, EC 3.1.4.-
   H2O + inositol-P-ceramide C (C26) -> 1D-myo-inositol 1-phosphate + ceramide-3 (C26)  (endoplasmic reticulum)
   Genes: A0A3F2Y4E3_DEKBR

75. IPS phospholipase C, EC 3.1.4.-
   H2O + inositol-P-ceramide D (C24) -> 1D-myo-inositol 1-phosphate + ceramide-4 (C24)  (endoplasmic reticulum)
   Genes: A0A3F2Y4E3_DEKBR

76. IPS phospholipase C, EC 3.1.4.-
   H2O + inositol-P-ceramide D (C26) -> 1D-myo-inositol 1-phosphate + ceramide-4 (C26)  (endoplasmic reticulum)
   Genes: A0A3F2Y4E3_DEKBR

77. serine palmitotransferase, EC 2.3.1.50
   L-serine + palmitoyl-CoA -> 3-ketosphinganine + CO2 + CoA  (endoplasmic reticulum)
   Genes: A0A3F2Y1C4_DEKBR and Dekkera_bruxellensis@Seq_5244

78. 3-dehydrosphinganine reductase, EC 1.1.1.102
   3-ketosphinganine + 2 H+ + NADPH -> NADP(+) + sphinganine  (endoplasmic reticulum)
   Genes: A0A3F2Y6G8_DEKBR

Genes: A0A3F2Y6G8_DEKBR, A0A3F2Y8I6_DEKBR, A0A3F2Y546_DEKBR, A0A3F2Y9P6_DEKBR, A0A3F2Y4E3_DEKBR, A0A3F2Y784_DEKBR, A0A3F2Y1C4_DEKBR, Dekkera_bruxellensis@Seq_5244, A0A3F2Y9N9_DEKBR, A0A3F2Y2Q7_DEKBR

Subsystem: Sphingolipid metabolism